Organism: Flavobacterium crocinum. Proteins placed by automatic annotation (unreviewed entries).

Other members. Genes: HYN56_05275 (A0A2S1YI01), HYN56_22275 (A0A2S1YSQ7)

Pathway: UDP-alpha-D-xylose biosynthesis (nucleotide-sugar biosynthesis) in Flavobacterium crocinum.
